Organism: Homo sapiens
Evidence: text mining, prediction, high-throughput screens or automatic expansion of pathway diagrams; not curated as such by hand

Text-mined or predicted regulation:
Transcription factors without a cited paper, each regulates transcription of [this gene product]: CEBPA, ETS1, FOS, MITF, TFAP2C [PAZAR, DoRothEA confidence D]; CTCF [ENCODE-proximal, PAZAR, DoRothEA confidence D]; IRF1, ZEB1 [ENCODE-proximal]; STAT2 [ENCODE-proximal, HOCOMOCO, ReMap, DoRothEA confidence C]

Target: IFI6
Identifier: P09912
Protein name: Interferon alpha-inducible protein 6